Galactose metabolism in Brevundimonas bullata

Class: Carbohydrate metabolism. Proteins placed by automatic annotation (unreviewed entries).

Member: UDP-glucose 4-epimerase (EC 5.1.3.2). Genes: HNP32_002011 (A0A7W7IQ83)
  UDP-alpha-D-glucose = UDP-alpha-D-galactose [RHEA:22168]
